FAD biosynthesis in Allostigmatella aurantiaca

Class: Cofactor biosynthesis. Proteins placed by automatic annotation (unreviewed entries).

Sub-pathway: FAD from FMN
Step 1 of 1: FAD synthase (EC 2.7.7.2); riboflavin kinase (EC 2.7.1.26). Genes: SAMN05444354_12620 (A0A1H8CD95)
  FMN + ATP + H(+) = FAD + diphosphate [RHEA:17237]
  riboflavin + ATP = FMN + ADP + H(+) [RHEA:14357]
